A KEGG organism pathway
Organism: Spirosoma taeanense (Prokaryotes > Bacteria > Bacteroidota > Spirosoma)
Projected from a reference pathway through KEGG orthologs, so not all of it need apply to this organism.
Only part of this genome's gene assignments is listed here.

## Interactions and regulation (reference wiring, genes placed by orthology)
- Key: -> activation, -| inhibition, => induced expression, =| repressed expression, --- binding, -+- dissociation, ..> indirect effect, -/- lost interaction, ... state change.
- HNV11_16920 [MMAB] -> Cob(II)alamin (binding/association)
- Cobamide coenzyme -> scpA/HNV11_02995 [MUT]
- Cobamide coenzyme --- meaB
- meaB --- scpA/HNV11_02995 [MUT]

## Genes
- metH (HNV11_17690): methionine synthase [K00548; EC 2.1.1.13]
- HNV11_16920: cob(I)yrinic acid a,c-diamide adenosyltransferase [K00798; EC 2.5.1.17]
- scpA (HNV11_02985): methylmalonyl-CoA mutase [K01847; EC 5.4.99.2]
- HNV11_02995: methylmalonyl-CoA mutase [K01847; EC 5.4.99.2]
- meaB (HNV11_17105): GTPase [K07588; EC 3.6.5.-]

This pathway is Cobalamin transport and metabolism - Spirosoma taeanense.
KEGG pathway stae04980
Class: Organismal Systems > Digestive system
